Purine salvage in Methanolinea sp.

Genome GCA_016699325.1 (Euryarchaeota); 3 of 5 orthologous groups present.

- XapA, Purine nucleoside phosphorylase (COG0005; EC 2.4.2.1): IPI71_02300 (QQR71908.1, 223 aa)
- Apt, Adenine/guanine phosphoribosyltransferases (COG0503; EC 2.4.2.7): IPI71_06390 (QQR70316.1, 182 aa)
- Hpt1, Hypoxanthine phosphoribosyltransferase (COG2236; EC  2.4.2.8;EC 2.4.2.22): IPI71_00065 (QQR70978.1, 247 aa)
Not found in this genome: DeoD (COG0813), HptA (COG0634)
